Organism: Caldibacillus thermoamylovorans. Proteins placed by automatic annotation (unreviewed entries).

Member: glycerol-3-phosphate dehydrogenase [NAD(P)(+)] (EC 1.1.1.94); glycerol-3-phosphate dehydrogenase (NAD(+)) (EC 1.1.1.8). Genes: gpsA (BT1A1_2060, A0A090IW39)
  sn-glycerol 3-phosphate + NAD(+) = dihydroxyacetone phosphate + NADH + H(+) [RHEA:11092]
  sn-glycerol 3-phosphate + NADP(+) = dihydroxyacetone phosphate + NADPH + H(+) [RHEA:11096]
Member: heptaprenylglyceryl phosphate synthase (EC 2.5.1.n9). Genes: pcrB (BT1A1_0612, A0A090IS23)
  sn-glycerol 1-phosphate + all-trans-heptaprenyl diphosphate = 3-heptaprenyl-sn-glycero-1-phosphate + diphosphate [RHEA:33495]

Pathway: glycerophospholipid metabolism (membrane lipid metabolism) in Caldibacillus thermoamylovorans.
